Murein Biosynthesis in Syntrophomonas wolfei subsp wolfei str Goettingen G311
Subsystem of EMBL GEMs Syntrophomonas wolfei subsp wolfei str Goettingen G311, a genome-scale metabolic model of Syntrophomonas wolfei subsp wolfei str Goettingen G311. It holds 11 reactions and 4 genes.
The model file names no subsystems; reactions are grouped by the subsystem or pathway that their identifiers have in BiGG, VMH, KEGG or MetaCyc, so a group may be only a fragment of its pathway.

- H2O + Two linked disacharide pentapeptide and tripeptide murein units (uncrosslinked, middle of chain) => D-Alanine + Two linked disacharide tetrapeptide and tripeptide murein units (uncrosslinked, middle of chain) in the periplasm. Murein D,D-carboxypeptidase (murein5p3p) (periplasm) (EC 3.4.16.4), encoded by WP_011640330.1.
- 2 Undecaprenyl-diphospho-N-acetylmuramoyl-(N-acetylglucosamine)-L-ala-D-glu-meso-2,6-diaminopimeloyl-D-ala-D-ala [cytosol] => 2 H+ [cytosol] + 2 Undecaprenyl diphosphate [cytosol] + Two linked disacharide pentapeptide murein units (uncrosslinked, middle of chain) [periplasm]. Murein polymerizing transglycosylase, encoded by WP_011640245.1 or WP_011640342.1.
- Two linked disacharide pentapeptide murein units (uncrosslinked, middle of chain) => D-Alanine + Two disacharide linked murein units, pentapeptide crosslinked tetrapeptide (A2pm->D-ala) (middle of chain) in the periplasm. Murein crosslinking transpeptidase 1A:(A2pm->D-ala) (periplasm), encoded by WP_011641035.1.
- H2O + Two disacharide linked murein units, pentapeptide crosslinked tetrapeptide (A2pm->D-ala) (middle of chain) => D-Alanine + Two disacharide linked murein units, tetrapeptide corsslinked tetrapeptide (A2pm->D-ala) (middle of chain) in the periplasm. Murein D,D-carboxypeptidase (murein5px4p) (periplasm) (EC 3.4.16.4), encoded by WP_011640330.1.
- Two linked disacharide pentapeptide murein units (uncrosslinked, middle of chain) => D-Alanyl-D-alanine + Two disacharide linked murein units, pentapeptide corsslinked tripeptide (A2pm->A2pm) (middle of chain) in the periplasm. Murein crosslinking transpeptidase 1B:(A2pm->A2pm) (periplasm), encoded by WP_011641035.1.
- H2O + Two disacharide linked murein units, pentapeptide corsslinked tripeptide (A2pm->A2pm) (middle of chain) => D-Alanyl-D-alanine + Two disacharide linked murein units, tripeptide crosslinked tripeptide (A2pm->A2pm) (middle of chain) in the periplasm. Murein L,D-carboxypeptidase (murein5px3p) (periplasm) (EC 3.4.17.13), no gene assigned.
- H2O + Two linked disacharide pentapeptide murein units (uncrosslinked, middle of chain) => D-Alanine + Two linked disacharide pentapeptide and tetrapeptide murein units (uncrosslinked, middle of chain) in the periplasm. Murein D,D-carboxypeptidase (murein5p5p) (periplasm) (EC 3.4.16.4), encoded by WP_011640330.1.
- H2O + Two linked disacharide pentapeptide and tetrapeptide murein units (uncrosslinked, middle of chain) => D-Alanine + Two linked disacharide tetrapeptide murein units (uncrosslinked, middle of chain) in the periplasm. Murein D,D-carboxypeptidase (murein5p4p) (periplasm) (EC 3.4.16.4), encoded by WP_011640330.1.
- Undecaprenyl-diphospho-N-acetylmuramoyl-(N-acetylglucosamine)-L-ala-D-glu-meso-2,6-diaminopimeloyl-D-ala-D-ala [cytosol] + Two linked disacharide pentapeptide murein units (uncrosslinked, middle of chain) [periplasm] => H+ [cytosol] + Undecaprenyl diphosphate [cytosol] + Three linked disacharide pentapeptide murein units (uncrosslinked, middle of chain) [periplasm]. Murein polymerizing transglycosylase 2 (three linked units), no gene assigned.
- Three linked disacharide pentapeptide murein units (uncrosslinked, middle of chain) => 2 D-Alanine + Three disacharide linked murein units (pentapeptide crosslinked tetrapeptide (A2pm->D-ala) tetrapeptide corsslinked tetrapeptide (A2pm->D-ala)) (middle of chain) in the periplasm. Murein crosslinking transpeptidase 1A:(A2pm->D-ala) (periplasm), encoded by WP_011641035.1.
- H2O + Three disacharide linked murein units (pentapeptide crosslinked tetrapeptide (A2pm->D-ala) tetrapeptide corsslinked tetrapeptide (A2pm->D-ala)) (middle of chain) => D-Alanine + Three disacharide linked murein units (tetrapeptide crosslinked tetrapeptide (A2pm->D-ala) & tetrapeptide corsslinked tetrapeptide (A2pm->D-ala)) (middle of chain) in the periplasm. Murein D,D-carboxypeptidase (murein5px4px4p) (periplasm) (EC 3.4.16.4), encoded by WP_011640330.1.

Genes: WP_011641035.1, WP_011640330.1, WP_011640245.1, WP_011640342.1